Porphyrin metabolism - Rhodoferax ferrireducens
KEGG pathway rfr00860
Organism: Rhodoferax ferrireducens (Prokaryotes > Bacteria > Betaproteobacteria > Rhodoferax)
Projected from a reference pathway through KEGG orthologs, so not all of it need apply to this organism.
Class: Metabolism > Metabolism of cofactors and vitamins

## Heme biosynthesis, plants and bacteria, glutamate => heme (module M00121, complete in this genome)
(1) L-Glutamate => L-Glutamyl-tRNA(Glu). tRNA(Glu) + L-Glutamate + ATP <=> L-Glutamyl-tRNA(Glu) + Diphosphate + AMP (R05578, EC 6.1.1.17). Catalysed by glutamyl-tRNA synthetase: Rfer_2681.
(2) L-Glutamyl-tRNA(Glu) => (S)-4-Amino-5-oxopentanoate. L-Glutamyl-tRNA(Glu) + NADPH + H+ <=> (S)-4-Amino-5-oxopentanoate + tRNA(Glu) + NADP+ (R04109, EC 1.2.1.70). Catalysed by glutamyl-tRNA reductase: Rfer_1281.
(3) (S)-4-Amino-5-oxopentanoate => 5-Aminolevulinate. 5-Aminolevulinate <=> (S)-4-Amino-5-oxopentanoate (R02272, EC 5.4.3.8). Catalysed by glutamate-1-semialdehyde 2,1-aminomutase: Rfer_1369.
(4) 5-Aminolevulinate => Porphobilinogen. 2 5-Aminolevulinate <=> Porphobilinogen + 2 H2O (R00036, EC 4.2.1.24). Catalysed by porphobilinogen synthase: Rfer_3805.
(5) Porphobilinogen => Hydroxymethylbilane. 4 Porphobilinogen + H2O <=> Hydroxymethylbilane + 4 Ammonia (R00084, EC 2.5.1.61). Catalysed by hydroxymethylbilane synthase: Rfer_1715.
(6) Hydroxymethylbilane => Uroporphyrinogen III. Hydroxymethylbilane <=> Uroporphyrinogen III + H2O (R03165, EC 4.2.1.75). Catalysed by uroporphyrinogen-III synthase: Rfer_1716.
(7) Uroporphyrinogen III => Coproporphyrinogen III. Uroporphyrinogen III <=> Coproporphyrinogen III + 4 CO2 (R03197, EC 4.1.1.37). Catalysed by uroporphyrinogen decarboxylase: Rfer_0821.
(8) Coproporphyrinogen III => Protoporphyrinogen IX. Coproporphyrinogen III + Oxygen <=> Protoporphyrinogen IX + 2 CO2 + 2 H2O (R03220, EC 1.3.3.3). Catalysed by coproporphyrinogen III oxidase: Rfer_2077. Alternatively: Coproporphyrinogen III + 2 S-Adenosyl-L-methionine <=> Protoporphyrinogen IX + 2 CO2 + 2 L-Methionine + 2 5'-Deoxyadenosine (R06895, EC 1.3.98.3). Catalysed by oxygen-independent coproporphyrinogen III oxidase: Rfer_1938.
(9) Protoporphyrinogen IX => Protoporphyrin. Protoporphyrinogen IX + 3 Quinone <=> Protoporphyrin + 3 Hydroquinone (R09489, EC 1.3.5.3). Catalysed by menaquinone-dependent protoporphyrinogen oxidase: Rfer_4072. Alternatively: Protoporphyrinogen IX + 3 Acceptor <=> Protoporphyrin + 3 Reduced acceptor (R12605, EC 1.3.99.-). Catalysed by protoporphyrinogen IX oxidase: Rfer_3804.
(10) Protoporphyrin => Heme. Protoporphyrin + Fe2+ <=> Heme + 2 H+ (R00310, EC 4.98.1.1). Catalysed by protoporphyrin/coproporphyrin ferrochelatase: Rfer_1545.

## Cobalamin biosynthesis, cobyrinate a,c-diamide => cobalamin (module M00122, complete in this genome)
(1) Cob(II)yrinate a,c diamide => Adenosyl cobyrinate a,c diamide. 2 ATP + 2 Cob(II)yrinate a,c diamide + [Reduced NADPH---hemoprotein reductase] <=> 2 Triphosphate + 2 Adenosyl cobyrinate a,c diamide + [Oxidized NADPH---hemoprotein reductase] (R12184, EC 2.5.1.17). Catalysed by cob(I)alamin adenosyltransferase: Rfer_1478; cob(I)alamin adenosyltransferase: Rfer_2618.
(2) Adenosyl cobyrinate a,c diamide => Adenosyl cobyrinate hexaamide. Adenosyl cobyrinate a,c diamide + 4 L-Glutamine + 4 ATP + 4 H2O <=> Adenosyl cobyrinate hexaamide + 4 L-Glutamate + 4 Orthophosphate + 4 ADP (R05225, EC 6.3.5.10). Catalysed by adenosylcobyric acid synthase: Rfer_2612.
(3) Adenosyl cobyrinate hexaamide => Adenosyl cobinamide. ATP + Adenosyl cobyrinate hexaamide + (R)-1-Aminopropan-2-ol <=> ADP + Orthophosphate + Adenosyl cobinamide (R07302, EC 6.3.1.10). Catalysed by adenosylcobinamide-phosphate synthase: Rfer_2616, Rfer_1407.
(4) Adenosyl cobinamide => Adenosyl cobinamide phosphate. Adenosyl cobinamide + ATP <=> Adenosyl cobinamide phosphate + ADP (R05221, EC 2.7.1.156). Catalysed by adenosylcobinamide kinase / adenosylcobinamide-phosphate guanylyltransferase: Rfer_2622. Alternatively: Adenosyl cobinamide + GTP <=> Adenosyl cobinamide phosphate + GDP (R06558, EC 2.7.1.156). Catalysed by adenosylcobinamide kinase / adenosylcobinamide-phosphate guanylyltransferase: Rfer_2622.
  Alternative to steps 3-4: Adenosyl cobyrinate hexaamide => Adenosyl cobinamide phosphate. Adenosyl cobyrinate hexaamide + D-1-Aminopropan-2-ol O-phosphate + ATP <=> Adenosyl cobinamide phosphate + ADP + Orthophosphate (R06529, EC 6.3.1.10). Catalysed by adenosylcobinamide-phosphate synthase: Rfer_2616, Rfer_1407.
(5) Adenosyl cobinamide phosphate => Adenosine-GDP-cobinamide. Adenosyl cobinamide phosphate + GTP <=> Adenosine-GDP-cobinamide + Diphosphate (R05222, EC 2.7.7.62). Catalysed by adenosylcobinamide kinase / adenosylcobinamide-phosphate guanylyltransferase: Rfer_2622.
(6) New starting compound: Dimethylbenzimidazole => N1-(5-Phospho-alpha-D-ribosyl)-5,6-dimethylbenzimidazole. Nicotinate D-ribonucleotide + Dimethylbenzimidazole <=> Nicotinate + N1-(5-Phospho-alpha-D-ribosyl)-5,6-dimethylbenzimidazole + H+ (R04148, EC 2.4.2.21). Catalysed by nicotinate-nucleotide--dimethylbenzimidazole phosphoribosyltransferase: Rfer_2611.
(7) N1-(5-Phospho-alpha-D-ribosyl)-5,6-dimethylbenzimidazole => alpha-Ribazole. N1-(5-Phospho-alpha-D-ribosyl)-5,6-dimethylbenzimidazole + H2O <=> alpha-Ribazole + Orthophosphate (R04594, EC 3.1.3.73). Catalysed by alpha-ribazole phosphatase: Rfer_2609.
(8) Adenosine-GDP-cobinamide + alpha-Ribazole => Cobamide coenzyme. Cobamide coenzyme + GMP <=> Adenosine-GDP-cobinamide + alpha-Ribazole (R05223, EC 2.7.8.26). Catalysed by adenosylcobinamide-GDP ribazoletransferase: Rfer_2610.

## Further reactions
  Uroporphyrinogen III => Precorrin 2. 2 S-Adenosyl-L-methionine + Uroporphyrinogen III <=> 2 S-Adenosyl-L-homocysteine + Precorrin 2 (R03194, EC 2.1.1.107). Catalysed by uroporphyrin-III C-methyltransferase: Rfer_2883; uroporphyrin-III C-methyltransferase: Rfer_1717.
  Sirohydrochlorin => Cobalt-sirohydrochlorin. Sirohydrochlorin + Cobalt ion <=> Cobalt-sirohydrochlorin + 2 H+ (R05807, EC 4.99.1.3). Catalysed by sirohydrochlorin cobaltochelatase: Rfer_2113.
  Cobyrinate => Cob(II)yrinate a,c diamide. Cobyrinate + 2 L-Glutamine + 2 ATP + 2 H2O <=> Cob(II)yrinate a,c diamide + 2 L-Glutamate + 2 ADP + 2 Orthophosphate (R05815, EC 6.3.5.11). Catalysed by cobyrinic acid a,c-diamide synthase: Rfer_2624.
  Hydrogenobyrinate => Hydrogenobyrinate a,c diamide. Hydrogenobyrinate + 2 L-Glutamine + 2 ATP + 2 H2O <=> Hydrogenobyrinate a,c diamide + 2 Orthophosphate + 2 L-Glutamate + 2 ADP (R05224, EC 6.3.5.9). Catalysed by cobyrinic acid a,c-diamide synthase: Rfer_2624.
  Hydrogenobyrinate a,c diamide => Cob(II)yrinate a,c diamide. Hydrogenobyrinate a,c diamide + Cobalt ion + ATP + H2O <=> Cob(II)yrinate a,c diamide + Orthophosphate + ADP + H+ (R05227, EC 6.6.1.2). Catalysed by cobaltochelatase CobS: Rfer_4278.
  Coproporphyrin III => Fe-coproporphyrin III. Fe-coproporphyrin III + 2 H+ <=> Coproporphyrin III + Fe2+ (R11329, EC 4.99.1.9). Catalysed by protoporphyrin/coproporphyrin ferrochelatase: Rfer_1545.
  Cob(I)yrinate a,c diamide => Adenosyl cobyrinate a,c diamide. Cob(I)yrinate a,c diamide + ATP <=> Adenosyl cobyrinate a,c diamide + Triphosphate (R05220, EC 2.5.1.17). Catalysed by cob(I)alamin adenosyltransferase: Rfer_1478; cob(I)alamin adenosyltransferase: Rfer_2618.
  Uroporphyrinogen I => Coproporphyrinogen I. Uroporphyrinogen I <=> Coproporphyrinogen I + 4 CO2 (R04972, EC 4.1.1.37). Catalysed by uroporphyrinogen decarboxylase: Rfer_0821.
  Heme => Heme O. Heme + H2O + trans,trans-Farnesyl diphosphate <=> Heme O + Diphosphate (R07411, EC 2.5.1.141). Catalysed by heme o synthase: Rfer_1689.
  Heme O => Heme A. Heme O + H2O + 2 Acceptor <=> Heme A + 2 Reduced acceptor (R07412, EC 1.17.99.9). Catalysed by heme a synthase: Rfer_1688.
  Heme => Biliverdin-IX-delta + Fe2+. Heme + 3 Reduced acceptor + 3 Oxygen <=> Biliverdin-IX-delta + CO + Fe2+ + 3 Acceptor + 3 H2O (R11816, EC 1.14.99.58). Catalysed by heme oxygenase (biliverdin-IX-beta and delta-forming): Rfer_1441.
  Heme => Biliverdin-IX-beta + Fe2+. Heme + 3 Reduced acceptor + 3 Oxygen <=> Biliverdin-IX-beta + CO + Fe2+ + 3 Acceptor + 3 H2O (R11817, EC 1.14.99.58). Catalysed by heme oxygenase (biliverdin-IX-beta and delta-forming): Rfer_1441.
  Cob(I)alamin => Cobamide coenzyme. ATP + Cob(I)alamin <=> Triphosphate + Cobamide coenzyme (R01492, EC 2.5.1.17). Catalysed by cob(I)alamin adenosyltransferase: Rfer_1478; cob(I)alamin adenosyltransferase: Rfer_2618.
  Cobinamide => Adenosyl cobinamide. ATP + Cobinamide <=> Triphosphate + Adenosyl cobinamide (R07268, EC 2.5.1.17). Catalysed by cob(I)alamin adenosyltransferase: Rfer_1478; cob(I)alamin adenosyltransferase: Rfer_2618.

## Modules complete in this genome
  Heme biosynthesis, plants and bacteria, glutamate => heme (M00121)
  Cobalamin biosynthesis, cobyrinate a,c-diamide => cobalamin (M00122)
